A KEGG organism pathway
Organism: Scrofimicrobium appendicitidis (Prokaryotes > Bacteria > Actinomycetota > Scrofimicrobium)
The steps and any description are KEGG's general ones. This genome's genes are matched to them by orthology.
Only part of this genome's gene assignments is listed here.

[Reactions]
- L-Glutamate => L-Glutamyl 5-phosphate. ATP + L-Glutamate <=> ADP + L-Glutamyl 5-phosphate (R00239, EC 2.7.2.11). Catalysed by glutamate 5-kinase: proB (SAC06_05525).

This pathway is Carbapenem biosynthesis - Scrofimicrobium appendicitidis.
KEGG pathway sapp00332
Class: Metabolism > Biosynthesis of other secondary metabolites
